# Enterovibrio litoreus 27052020O

Carbohydrate-active enzymes of this genome, by CAZy family (locus or protein name [GenBank protein]).
Taxonomy ID: 3241166
Lineage: cellular organisms; Bacteria; Pseudomonadati; Pseudomonadota; Gammaproteobacteria; Vibrionales; Vibrionaceae; Enterovibrio
Glycoside Hydrolases (GH) in 44 proteins; GlycosylTransferases (GT) in 37 proteins; Carbohydrate Esterases (CE) in 3 proteins; Auxiliary Activitys (AA) in 2 proteins; Carbohydrate-Binding Modules (CBM) in 16 proteins

GH2 (3): AB8599_05870 (UidA) [XKY37478.1]; AB8599_11840 [XKY35716.1]; AB8599_18275 [XKY39015.1]
GH3 (3): AB8599_19750 (NagZ) [XKY38115.1]; AB8599_05735 [XKY37456.1]; AB8599_22045 [XKY38557.1]
GH9 (1): AB8599_02140 [XKY36809.1]
GH13 (2): AB8599_18655 [XKY39088.1]; AB8599_18640 [XKY39085.1]
GH16 (1): AB8599_20355 [XKY38233.1]
GH17 (2): AB8599_06530 [XKY37601.1]; AB8599_06535 [XKY37602.1]
GH17+CBM102+CBM102+CBM102 (1): AB8599_20365 [XKY38235.1]
GH18 (2): AB8599_19795 (fragment) [XKY38124.1]; AB8599_17115 [XKY38797.1]
GH18+CBM5 (1): AB8599_04885 [XKY37310.1]
GH18+CBM5+CBM5 (1): AB8599_15970 [XKY38581.1]
GH19+CBM5+CBM5 (1): AB8599_05465 [XKY37417.1]
GH20 (3): AB8599_10655 [XKY35483.1]; AB8599_19325 [XKY38035.1]; AB8599_02130 [XKY36807.1]
GH23 (5): AB8599_13390 (MltC) [XKY35986.1]; AB8599_02775 (SltY) [XKY36928.1]; AB8599_18420 (MltC) [XKY39042.1]; AB8599_03330 (MltF) [XKY37035.1]; AB8599_16505 [XKY39105.1]
GH23+CBM50+CBM50+CBM50 (1): AB8599_12035 [XKY35755.1]
GH24 (1): AB8599_08960 [XKY35163.1]
GH30 (1): AB8599_01810 [XKY36748.1]
GH32 (1): AB8599_17915 [XKY38946.1]
GH36 (1): AB8599_18270 [XKY39121.1]
GH63 (1): AB8599_18925 [XKY37960.1]
GH73 (1): AB8599_11665 (FlgJ) [XKY35682.1]
GH81 (1): AB8599_15915 [XKY38570.1]
GH92 (2): AB8599_19605 [XKY38089.1]; AB8599_19610 [XKY38090.1]
GH94 (1): AB8599_02125 [XKY36806.1]
GH102 (1): AB8599_12405 (MltA) [XKY35819.1]
GH103 (1): AB8599_10440 [XKY35441.1]
GH149 (1): AB8599_20420 [XKY38244.1]
GH188 (1): AB8599_17220 [XKY38816.1]
GHnc (2): AB8599_12795 [XKY35881.1]; AB8599_07480 [XKY37784.1]
GT1 (1): AB8599_01750 [XKY36736.1]
GT2 (5): AB8599_14975 [XKY36273.1]; AB8599_17980 [XKY38959.1]; AB8599_13085 [XKY35926.1]; AB8599_17705 [XKY38906.1]; AB8599_15005 [XKY36279.1]
GT4 (13): AB8599_11200 [XKY35590.1]; AB8599_14190 [XKY36132.1]; AB8599_14175 [XKY36129.1]; AB8599_11170 [XKY35584.1]; AB8599_17660 [XKY38897.1]; AB8599_00845 [XKY36577.1]; AB8599_11190 [XKY35588.1]; AB8599_17670 [XKY38899.1]; AB8599_11195 [XKY35589.1]; AB8599_11205 [XKY35591.1]; AB8599_11215 [XKY35593.1]; AB8599_17665 [XKY38898.1]; AB8599_17700 [XKY38905.1]
GT9 (3): AB8599_15000 [XKY36278.1]; AB8599_14945 (WaaF) [XKY36267.1]; AB8599_15010 [XKY36280.1]
GT19 (1): AB8599_12180 (LpxB) [XKY35775.1]
GT25 (1): AB8599_11105 [XKY37886.1]
GT28 (1): AB8599_13725 (MurG) [XKY36044.1]
GT30 (1): AB8599_14990 (WaaA) [XKY36276.1]
GT51 (2): AB8599_14675 [XKY36217.1]; AB8599_13485 (MrcB) [XKY35999.1]
GT107+GT107 (1): AB8599_11015 (fragment) [XKY35554.1]
GT119 (2): AB8599_03615 (MrdB) [XKY37091.1]; AB8599_13730 (FtsW) [XKY36045.1]
GT121 (1): AB8599_11100 [XKY35571.1]
GTnc (5): AB8599_14950 [XKY36268.1]; AB8599_10325 (PseG) [XKY35419.1]; AB8599_11025 [XKY35556.1]; AB8599_19845 [XKY38134.1]; AB8599_17685 [XKY38902.1]
CE4 (1): AB8599_22010 (PuuE) [XKY38552.1]
CE9 (1): AB8599_10670 (NagA) [XKY35486.1]
CE11 (1): AB8599_13700 (LpxC) [XKY36039.1]
AA10+CBM5 (1): AB8599_11805 [XKY35709.1]
AA10+CBM5+CBM5 (1): AB8599_16960 (GbpA) [XKY38767.1]
CBM5 (2): AB8599_03315 [XKY37032.1]; AB8599_14100 [XKY36115.1]
CBM5+CBM73 (1): AB8599_02995 [XKY36970.1]
CBM5+GH18+CBM5 (1): AB8599_06015 [XKY37506.1]
CBM50 (3): AB8599_12910 [XKY35895.1]; AB8599_15610 [XKY36389.1]; AB8599_12625 [XKY35854.1]
CBM50+CBM50+CBM50 (1): AB8599_01165 [XKY36624.1]